# Predicted complex ARL13A-NDUFAF7
Organism: Homo sapiens
Complex Portal accession: CPX-13758

Components:
ARL13A (ADP-ribosylation factor-like protein 13A, UniProt Q5H913)
NDUFAF7 (Protein arginine methyltransferase NDUFAF7, mitochondrial, UniProt Q7L592)

hu.MAP: huMAP3_14910.1
Evidence: machine learning method evidence used in automatic assertion (ECO:0008004)